CTP biosynthesis via de novo pathway in Thermococcus nautili

Class: Pyrimidine metabolism. Proteins placed by automatic annotation (unreviewed entries).

Sub-pathway: UDP from UMP (UMPK route)
Step 1 of 1: UMP kinase (EC 2.7.4.22). Genes: pyrH (BD01_1544, W8NVD9)
  UMP + ATP = UDP + ADP [RHEA:24400]

Sub-pathway: CTP from UDP
Step 2 of 2: CTP synthase (glutamine hydrolyzing) (EC 6.3.4.2). Genes: pyrG (BD01_0360, W8NZT6)
  UTP + L-glutamine + ATP + H2O = CTP + L-glutamate + ADP + phosphate + 2 H(+) [RHEA:26426]
  UTP + NH4(+) + ATP = CTP + ADP + phosphate + 2 H(+) [RHEA:16597]
  L-glutamine + H2O = L-glutamate + NH4(+) [RHEA:15889]
